RNA processing > mRNA sequestration > mRNA-binding regulatory factor (TZF)
Cardamine hirsuta, MapMan bin assignment (PLAZA 5.0)

Identifier: 16.8.2
Parent bin: RNA processing > mRNA sequestration

Genes assigned to this bin (12):
- CARHR110270
- CARHR236920
- CARHR135150
- CARHR166220
- CARHR178950
- CARHR115300
- CARHR136990
- CARHR003120
- CARHR205630
- CARHR272480
- CARHR166060
- CARHR200600
